Pathway: Fructose and mannose metabolism - Flavobacterium plurextorum
KEGG pathway fplu00051
Organism: Flavobacterium plurextorum (Prokaryotes > Bacteria > Bacteroidota > Flavobacterium)
Projected from a reference pathway through KEGG orthologs, so not all of it need apply to this organism.
Class: Metabolism > Carbohydrate metabolism

## GDP-Man biosynthesis, Fru-6P => GDP-Man (module M01000, complete in this genome)
1. D-Fructose 6-phosphate <=> D-Mannose 6-phosphate. D-Mannose 6-phosphate <=> D-Fructose 6-phosphate (R00772, EC 5.3.1.8). Catalysed by mannose-6-phosphate isomerase: NLG42_23255, NLG42_01315.
2. D-Mannose 6-phosphate <=> D-Mannose 1-phosphate (R01818, EC 5.4.2.8). Catalysed by phosphomannomutase: glmM (NLG42_20635).
3. D-Mannose 1-phosphate => GDP-mannose. GTP + D-Mannose 1-phosphate <=> Diphosphate + GDP-mannose (R00885, EC 2.7.7.13). Catalysed by mannose-1-phosphate guanylyltransferase: NLG42_01620.

## GDP-L-Fuc biosynthesis, GDP-Man => GDP-L-Fuc (module M01016, complete in this genome)
1. GDP-mannose => GDP-4-dehydro-6-deoxy-D-mannose. GDP-mannose <=> GDP-4-dehydro-6-deoxy-D-mannose + H2O (R00888, EC 4.2.1.47). Catalysed by GDPmannose 4,6-dehydratase: gmd (NLG42_01595).
2. GDP-4-dehydro-6-deoxy-D-mannose => GDP-L-fucose. GDP-L-fucose + NADP+ <=> GDP-4-dehydro-6-deoxy-D-mannose + NADPH + H+ (R05692, EC 1.1.1.271). Catalysed by GDP-L-fucose synthase: NLG42_01600.

## Further reactions
- D-Fructose => D-Fructose 6-phosphate. ATP + D-Fructose <=> ADP + D-Fructose 6-phosphate (R00760, EC 2.7.1.4). Catalysed by fructokinase: NLG42_21190, NLG42_16205.
- D-Fructose 6-phosphate => D-Fructose 1,6-bisphosphate. ATP + D-Fructose 6-phosphate <=> ADP + D-Fructose 1,6-bisphosphate (R00756, EC 2.7.1.11). Catalysed by 6-phosphofructokinase 1: pfkA (NLG42_21110).
- D-Fructose 1,6-bisphosphate => D-Fructose 6-phosphate. D-Fructose 1,6-bisphosphate + H2O <=> D-Fructose 6-phosphate + Orthophosphate (R00762, EC 3.1.3.11). Catalysed by fructose-1,6-bisphosphatase I: fbp (NLG42_02570).
- D-Fructose 1,6-bisphosphate <=> D-Glyceraldehyde 3-phosphate. D-Fructose 1,6-bisphosphate <=> Glycerone phosphate + D-Glyceraldehyde 3-phosphate (R01068, EC 4.1.2.13). Catalysed by fructose-bisphosphate aldolase, class I: NLG42_04400; fructose-bisphosphate aldolase, class II: fbaA (NLG42_07025).
- D-Glyceraldehyde 3-phosphate <=> Glycerone phosphate (R01015, EC 5.3.1.1). Catalysed by triosephosphate isomerase (TIM): tpiA (NLG42_14560).
- D-Fructose 1-phosphate <=> Glycerone phosphate + D-Glyceraldehyde (R02568, EC 4.1.2.13). Catalysed by fructose-bisphosphate aldolase, class I: NLG42_04400; fructose-bisphosphate aldolase, class II: fbaA.
- L-Rhamnose <=> L-Rhamnulose (R02437, EC 5.3.1.14). Catalysed by L-rhamnose isomerase / sugar isomerase: NLG42_18755, NLG42_19700.
- alpha-D-Glucose <=> D-Fructose (R00878, EC 5.3.1.5). Catalysed by xylose isomerase: xylA (NLG42_10355).
- D-Allose 6-phosphate <=> D-Allulose 6-phosphate (R09030, EC 5.3.1.6). Catalysed by ribose 5-phosphate isomerase B: rpiB (NLG42_04715).
- L-Fucono-1,5-lactone => L-Fuconate. L-Fucono-1,5-lactone + H2O <=> L-Fuconate (R10689, EC 3.1.1.120). Catalysed by L-fucono-1,5-lactonase: NLG42_17925, NLG42_18515.
- beta-L-Fucopyranose => L-Fucono-1,5-lactone. beta-L-Fucopyranose + NADP+ <=> L-Fucono-1,5-lactone + NADPH + H+ (R13105, EC 1.1.1.435). Catalysed by L-fucose dehydrogenase: NLG42_17920, NLG42_18520.

## Modules complete in this genome
- GDP-L-Fuc biosynthesis, GDP-Man => GDP-L-Fuc (M01016)
- GDP-Man biosynthesis, Fru-6P => GDP-Man (M01000)
